EMBL GEMs Gelidibacter mesophilus DSM 14095: Valine, leucine and isoleucine degradation
Organism: Gelidibacter mesophilus DSM 14095
4 reactions and 2 genes.
The model file names no subsystems; reactions are grouped by the subsystem or pathway that their identifiers have in BiGG, VMH, KEGG or MetaCyc, so a group may be only a fragment of its pathway.

1. 3-hydroxyacyl-CoA dehydratase (3-hydroxyisobutyryl-CoA) (mitochondria), EC 4.2.1.17
   H2O + 2-Methylprop-2-enoyl-CoA => (S)-3-Hydroxyisobutyryl-CoA  (cytosol)

2. 2 Methylprop 2 enoyl CoA  2 Methylbut 2 enoyl CoA, EC 4.2.1.17
   H2O + Trans-2-Methylbut-2-enoyl-CoA <=> (S)-3-Hydroxy-2-methylbutyryl-CoA  (cytosol)

3. 3 hydroxyacyl CoA dehydrogenase  2 Methylacetoacetyl CoA, EC 1.1.1.35
   NAD+ + (S)-3-Hydroxy-2-methylbutyryl-CoA <=> H+ + NADH + 2-Methyl-3-acetoacetyl-CoA  (cytosol)
   Genes: WP_027124773.1

4. 2-Methylacetyl-CoA thiolase, EC 2.3.1.9
   CoA + 2-Methyl-3-acetoacetyl-CoA => Acetyl-CoA + Propanoyl-CoA  (cytosol)
   Genes: WP_027124772.1